Organism: Brevibacterium marinum. Proteins placed by automatic annotation (unreviewed entries).

Member: purine-nucleoside phosphorylase (EC 2.4.2.1). Genes: BKA07_001424 (A0A846RRK2)
  a purine D-ribonucleoside + phosphate = a purine nucleobase + alpha-D-ribose 1-phosphate [RHEA:19805]
Member: purine-nucleoside phosphorylase (EC 2.4.2.1). Genes: BKA07_001702 (A0A846S770)
  a purine 2'-deoxy-D-ribonucleoside + phosphate = a purine nucleobase + 2-deoxy-alpha-D-ribose 1-phosphate [RHEA:36431]

Pathway: purine nucleoside salvage (purine metabolism) in Brevibacterium marinum.
